Carotenoid biosynthesis - Gluconacetobacter diazotrophicus PA1 5 (Brazil)
KEGG pathway gdi00906
Organism: Gluconacetobacter diazotrophicus PA1 5 (Brazil) (Prokaryotes > Bacteria > Alphaproteobacteria > Gluconacetobacter)
Derived from the reference map by orthology, which does not show that the pathway is active here.
Class: Metabolism > Metabolism of terpenoids and polyketides

Reactions
Geranylgeranyl diphosphate => Prephytoene diphosphate. 2 Geranylgeranyl diphosphate <=> Diphosphate + Prephytoene diphosphate (R02065, EC 2.5.1.32). Catalysed by 15-cis-phytoene synthase: GDI2167.
Prephytoene diphosphate => 15-cis-Phytoene. Prephytoene diphosphate <=> Diphosphate + 15-cis-Phytoene (R04218, EC 2.5.1.32). Catalysed by 15-cis-phytoene synthase: GDI2167.
Prephytoene diphosphate => 15-cis-Phytoene. Prephytoene diphosphate <=> all-trans-Phytoene + Diphosphate (R07270, EC 2.5.1.32). Catalysed by 15-cis-phytoene synthase: GDI2167.

Compounds on the reference map, across all species
Geranylgeranyl diphosphate; trans,trans-Farnesyl diphosphate; beta-Carotene; Prephytoene diphosphate; Presqualene diphosphate; all-trans-Phytoene; all-trans-Phytofluene; 15-cis-Phytoene; all-trans-zeta-Carotene; all-trans-Neurosporene; Lycopene; alpha-Carotene; beta-Zeacarotene; gamma-Carotene; Abscisate; Zeaxanthin; Antheraxanthin; Astaxanthin; Canthaxanthin; Capsanthin; Capsorubin; delta-Carotene; Zeinoxanthin; beta-Cryptoxanthin; Echinenone; Lutein; Neoxanthin; Neurosporaxanthin; Torulene; Violaxanthin; Strigol; Phaseic acid; 9'-cis-Neoxanthin; 9-cis-Violaxanthin; Xanthoxin; Xanthoxic acid; Abscisic aldehyde; Abscisic alcohol; 8'-Hydroxyabscisate; 9,9'-dicis-zeta-Carotene; 7,9,7',9'-tetracis-Lycopene; 1'-Hydroxy-gamma-carotene; 1'-Hydroxytorulene; 1'-Hydroxy-gamma-carotene glucoside; 1'-Hydroxy-gamma-carotene glucoside ester; 3,4-Dehydrolycopene; 3,4-Dehydrorhodopin; Anhydrorhodovibrin; Rhodovibrin; Hydroxyspirilloxanthin; Spirilloxanthin; 2-Ketospirilloxanthin; 2,2'-Diketospirilloxanthin; 3,4-Dihydroanhydrorhodovibrin; 3',4'-Dihydrorhodovibrin; 3,4,3',4'-Tetrahydrospirilloxanthin; Chloroxanthin; 3,4-Dihydrospheroidene; Demethylspheroidene; Spheroidene; Hydroxyspheroidene; Spheroidenone; Hydroxyspheroidenone; Chlorobactene; Hydroxychlorobactene; Hydroxychlorobactene glucoside; Hydroxychlorobactene glucoside ester; (2'S)-Deoxymyxol 2'-(2,4-di-O-methyl-alpha-L-fucoside); (3R,2'S)-Myxol 2'-(2,4-di-O-methyl-alpha-L-fucoside); (2'S)-Deoxymyxol 2'-alpha-L-fucoside; (3R,2'S)-Myxol 2'-alpha-L-fucoside; (3S,2'S)-4-Ketomyxol 2'-alpha-L-fucoside; Isorenieratene; 3'-Hydroxyechinenone; 3-Hydroxyechinenone; Phoenicoxanthin; Adonixanthin; Zeaxanthin diglucoside; Abscisic acid glucose ester; Dihydrophaseic acid; alpha-Cryptoxanthin; Thermocryptoxanthin; Thermozeaxanthin; Thermobiszeaxanthin; 4,4'-Diapophytoene; 4,4'-Diaponeurosporene; 4,4'-Diaponeurosporenic acid; Glucosyl-4,4'-diaponeurosporenoate; Staphyloxanthin; Rhodopinal; Rhodopinal glucoside; (2S,2'S)-Oscillol; (2S,2'S)-Oscillol 2,2'-di(alpha-L-fucoside); epsilon-Carotene; R.g.-Keto I; R.g.-Keto III; Thiothece-474; Okenone; Caloxanthin; Nostoxanthin; 7,8-Dihydro-beta-carotene; beta-Isorenieratene; Astaxanthin diester; Strigolactone ABC-rings; 5-Deoxystrigol; 7,9,9'-tricis-Neurosporene; 9,15,9'-tricis-zeta-Carotene; 15,9'-dicis-Phytofluene; 1-Hydroxy-1,2-dihydrolycopene; 4,4'-Diapolycopene; 4,4'-Diapolycopenedial; 4'-Apo-beta,psi-caroten-4'-al; 9-cis-beta-Carotene; 9-cis-10'-Apo-beta-carotenal; Carlactone; 4,4'-Diapolycopene-4,4'-dioate; Dihydroisopentenyldehydrorhodopin; Isopentenyldehydrorhodopin; Dihydrobisanhydrobacterioruberin; 1'-Hydroxy-1',2'-dihydro-beta,psi-caroten-4'-one; Bisanhydrobacterioruberin; Monoanhydrobacterioruberin; Bacterioruberin

Related pathways
Terpenoid backbone biosynthesis
